Pathway: Glycerophospholipid metabolism - Hydrocurvibacter sulfurireducens
KEGG pathway hsj00564
Organism: Hydrocurvibacter sulfurireducens (Prokaryotes > Bacteria > Campylobacterota > Hydrocurvibacte)
Derived from the reference map by orthology, which does not show that the pathway is active here.
Only part of this genome's gene assignments is listed here.
Class: Metabolism > Lipid metabolism

Reactions:
- 1-Acyl-sn-glycerol 3-phosphate => Phosphatidate. Phosphatidate + CoA <=> 1-Acyl-sn-glycerol 3-phosphate + Acyl-CoA (R02241, EC 2.3.1.51). Catalysed by 1-acyl-sn-glycerol-3-phosphate acyltransferase: WCY03_03310.
- CDP-diacylglycerol => Phosphatidylglycerophosphate. CDP-diacylglycerol + sn-Glycerol 3-phosphate <=> CMP + Phosphatidylglycerophosphate (R01801, EC 2.7.8.5). Catalysed by CDP-diacylglycerol---glycerol-3-phosphate 3-phosphatidyltransferase: pgsA (WCY03_06635).
